L-phenylalanine biosynthesis in Phycicoccus elongatus Lp2

Class: Amino-acid biosynthesis. Proteins placed by automatic annotation (unreviewed entries).

Sub-pathway: phenylpyruvate from prephenate
Step 1 of 1: prephenate dehydratase (EC 4.2.1.51). Genes: pheA (BN10_710005, N0E615)
  prephenate + H(+) = 3-phenylpyruvate + CO2 + H2O [RHEA:21648]
